Ethanolamine degradation in Roseateles saccharophilus

Class: Amine and polyamine degradation. Proteins placed by automatic annotation (unreviewed entries).

Member: ethanolamine ammonia-lyase (EC 4.3.1.7). Genes: eutC (EV671_10358, A0A4R3UHX6), eutB (EV671_10357, A0A4R3UIR4)
  ethanolamine = acetaldehyde + NH4(+) [RHEA:15313]
